Organism: Paraburkholderia diazotrophica. Proteins placed by automatic annotation (unreviewed entries).

Member: acyl phosphate:glycerol-3-phosphate acyltransferase (EC 2.3.1.275). Genes: plsY (SAMN05192539_1008149, A0A1H6XB58)
  an acyl phosphate + sn-glycerol 3-phosphate = a 1-acyl-sn-glycero-3-phosphate + phosphate [RHEA:34075]
Member: phosphate acyltransferase (EC 2.3.1.274). Genes: plsX (SAMN05192539_101269, A0A1H6ZDV7)
  a fatty acyl-[ACP] + phosphate = an acyl phosphate + holo-[ACP] [RHEA:42292]

Pathway: phospholipid metabolism (lipid metabolism) in Paraburkholderia diazotrophica.
